Steroid hormone biosynthesis in Chlorella ohadii
Subsystem of Chlorella Ohadii GEM (fayazsoleymani/c_ohadii_GEM), a genome-scale metabolic model of Chlorella ohadii. It holds 12 reactions and 10 genes.

1. Testosterone delta5-delat4-isomerase;
   Androstenediol + NAD+ → NADH + H+ + testosterone  (lysosomeVacuole)
   Genes: KAI7840315.1

2. Cortisol delta5-delat4-isomerase;
   11beta,17alpha,21-Trihydroxypregnenolone + NAD+ → cortisol + NADH + H+  (lysosomeVacuole)
   Genes: KAI7840315.1

3. 21-Hydroxypregnenolone:NAD+ 3-oxidoreductase
   21-Hydroxypregnenolone + NAD+ → 11-deoxycorticosterone + NADH + H+  (lysosomeVacuole)
   Genes: KAI7840315.1

4. 16alpha-Hydroxyandrost-4-ene-3,17-dione delta5-delat4-isomerase;
   NAD+ + 16alpha-Hydroxydehydroepiandrosterone → 16alpha-hydroxy-androst-4-ene-3,17-dione + NADH + H+  (lysosomeVacuole)
   Genes: KAI7840315.1

5. 11-Deoxycortisol delta5-delat4-isomerase;
   17alpha,21-Dihydroxypregnenolone + NAD+ → 11-desoxycortisol + NADH + H+  (lysosomeVacuole)
   Genes: KAI7840315.1

6. 11beta,17beta-dihydroxy-4-androsten-3-one:NAD+ 17-oxidoreductase
   11beta-Hydroxyandrost-4-ene-3,17-dione + H+ + NADH → 11beta,17beta-Dihydroxy-4-androsten-3-one + NAD+  (endoplasmicReticulum)
   Genes: KAI7845568.1 or KAI7841591.1 or KAI7839353.1 or KAI7844061.1 or KAI7845572.1 or KAI7845748.1 or KAI7845749.1

7. 5alpha-dihydrodeoxycorticosterone:NADP+ delta4-oxidoreductase
   H+ + NADPH + 11-deoxycorticosterone → 5alpha-Dihydrodeoxycorticosterone + NADP+  (endoplasmicReticulum)
   Genes: KAI7842014.1 or KAI7841967.1

8. 11beta,17beta-dihydroxy-4-androsten-3-one:NADP+ 17-oxidoreductase
   11beta-Hydroxyandrost-4-ene-3,17-dione + H+ + NADPH → 11beta,17beta-Dihydroxy-4-androsten-3-one + NADP+  (endoplasmicReticulum)
   Genes: KAI7845568.1 or KAI7841591.1 or KAI7839353.1 or KAI7844061.1 or KAI7845572.1 or KAI7845748.1 or KAI7845749.1

9. Estriol:NAD+ 17-oxidoreductase
   NAD+ + Estriol → H+ + NADH + 16alpha-Hydroxyestrone  (endoplasmicReticulum)
   Genes: KAI7845568.1 or KAI7841591.1 or KAI7839353.1 or KAI7844061.1 or KAI7845572.1 or KAI7845748.1 or KAI7845749.1 Closed in the default model.

10. Estriol:NADP+ 17-oxidoreductase
   NADP+ + Estriol → H+ + NADPH + 16alpha-Hydroxyestrone  (endoplasmicReticulum)
   Genes: KAI7845568.1 or KAI7841591.1 or KAI7839353.1 or KAI7844061.1 or KAI7845572.1 or KAI7845748.1 or KAI7845749.1 Closed in the default model.

11. Estradiol-17beta:NAD+ 17-oxidoreductase
   17beta-estradiol + NAD+ → estrone + H+ + NADH  (endoplasmicReticulum)
   Genes: KAI7845568.1 or KAI7841591.1 or KAI7839353.1 or KAI7844061.1 or KAI7845572.1 or KAI7845748.1 or KAI7845749.1

12. Estradiol-17beta:NADP+ 17-oxidoreductase
   estrone + H+ + NADPH → 17beta-estradiol + NADP+  (endoplasmicReticulum)
   Genes: KAI7845568.1 or KAI7841591.1 or KAI7839353.1 or KAI7844061.1 or KAI7845572.1 or KAI7845748.1 or KAI7845749.1

Genes: KAI7845568.1, KAI7841591.1, KAI7839353.1, KAI7844061.1, KAI7845572.1, KAI7845748.1, KAI7845749.1, KAI7840315.1, KAI7842014.1, KAI7841967.1